Organism: Pararhodobacter aggregans. Proteins placed by automatic annotation (unreviewed entries).

Sub-pathway: iminoaspartate from L-aspartate (dehydrogenase route)
Step 1 of 1: aspartate dehydrogenase (EC 1.4.1.21). Genes: nadX (DDE23_20120, A0A2T7UME0)
  L-aspartate + NAD(+) + H2O = oxaloacetate + NH4(+) + NADH + H(+) [RHEA:11788]
  L-aspartate + NADP(+) + H2O = oxaloacetate + NH4(+) + NADPH + H(+) [RHEA:11784]

Sub-pathway: nicotinate D-ribonucleotide from nicotinate
Step 1 of 1: nicotinate phosphoribosyltransferase (EC 6.3.4.21). Genes: pncB (DDE23_01245, A0A2T7UWA2)
  5-phospho-alpha-D-ribose 1-diphosphate + nicotinate + ATP + H2O = nicotinate beta-D-ribonucleotide + ADP + phosphate + diphosphate [RHEA:36163]

Sub-pathway: deamido-NAD(+) from nicotinate D-ribonucleotide
Step 1 of 1: nicotinate-nucleotide adenylyltransferase (EC 2.7.7.18). Genes: nadD (DDE23_20165, A0A2T7ULK8)
  nicotinate beta-D-ribonucleotide + ATP + H(+) = deamido-NAD(+) + diphosphate [RHEA:22860]

Sub-pathway: NAD(+) from deamido-NAD(+) (L-Gln route)
Step 1 of 1: NAD(+) synthase (glutamine-hydrolyzing) (EC 6.3.5.1). Genes: nadE (DDE23_18440, A0A2T7UNG4)
  deamido-NAD(+) + L-glutamine + ATP + H2O = L-glutamate + AMP + diphosphate + NAD(+) + H(+) [RHEA:24384]

Sub-pathway: quinolinate from L-kynurenine
Step 2 of 3: kynureninase (EC 3.7.1.3). Genes: kynU (DDE23_14875, A0A2T7UQF7)
  3-hydroxy-L-kynurenine + H2O = 3-hydroxyanthranilate + L-alanine + H(+) [RHEA:25143]
  L-kynurenine + H2O = anthranilate + L-alanine + H(+) [RHEA:16813]

Pathway: NAD(+) biosynthesis (cofactor biosynthesis) in Pararhodobacter aggregans.
